glycerophosphodiester degradation

Organism: Cucumis sativus
Source: CucumberCyc enzyme list, placed on PMN pathways by enzyme name (computationally predicted pathway/genome database)

Identifier: PWY-6952
Pathway class: Glycerol Degradation
Linked pathways: glycerone phosphate -> glycolysis I (from glucose 6-phosphate)
Evidence in the reference record: experimental

Summary (from the reference record of this pathway):
Escherichia coli K12 possesses two systems the salvage of glycerophosphoryl diesters, the Glp system and the Ugp system.

In the Glp system, the glpQ gene encodes a periplasmic glycerophosphoryl diester phosphodiesterase (periplasmic GDP) which hydrolyzes deacylated phospholipids to an alcohol and sn-glycerol 3-phosphate. The latter is then transported into the cell by the GlpT transporter. Periplasmic GDP is specific for the glycerophospho- moiety of the substrate, while the alcohol can be any one of several alcohols. This provides the cell with the capability of channeling a wide variety of glycerophosphodiesters into the glpQT-encoded dissimilatory system.

In the Ugp system the diesters are hydrolyzed during transport at the cytoplasmic side of the inner membrane to sn-glycerol 3-phosphate and an alcohol by a cytoplasmic GDP, an enzyme encoded by the ugpQ gene. The Ugp system is induced when the cells are starved for inorganic phospate, which is generates phosphate by the system [PMID 1851953].

In Escherichia coli sn-glycerol 3-phosphate can be further metabolized to glycerone phosphate by either of two membrane-bound enzymes, depending on the growth conditions. The presumed role of this process is the salvage of glycerol and glycerol phosphates generated by the breakdown of phospholipids and triacylglycerol. Under aerobic conditions, a homodimeric aerobic glycerol-3-P dehydrogenase (encoded by the glpD gene) is produced, which can accept either oxygen or nitrate as the electron acceptor [PMID 340460]. Under anaerobic conditions, a different glycerol-3-P dehydrogenase is preferentially expressed. This tri-heteromeric protein complex, which is encoded by the glpACB operon, channels the electrons from sn-glycerol 3-phosphate to either fumarate or nitrate [PMID 3286606].

Reaction steps:
1. an sn-glycerol 3-phosphate + H2O => an alcohol + sn-glycerol 3-phosphate + H+ (EC 3.1.4.46; GLYCPDIESTER-RXN)
   enzyme: glycerophosphoryl diester phosphodiesterase, encoded by Cucsa.065020, Cucsa.237750, Cucsa.008880, Cucsa.095200, Cucsa.281560, Cucsa.104920, Cucsa.113260
2. an electron-transfer quinone + sn-glycerol 3-phosphate [in] => an electron-transfer quinol + glycerone phosphate [in] (EC 1.1.5.3; RXN-15745; location: inner membrane (sensu Gram-negative Bacteria))
   no enzyme is linked to this step in the database

Genes (7): Cucsa.065020, Cucsa.237750, Cucsa.008880, Cucsa.095200, Cucsa.281560, Cucsa.104920, Cucsa.113260
